Cell wall organisation > pectin > rhamnogalacturonan II > biosynthesis > 2-keto-3-deoxymanno-octulosonic acid (KDO) biosynthesis
Chenopodium quinoa, MapMan bin assignment (MapMan store resource 546)

Identifier: 21.3.3.1.2
Parent bin: Cell wall organisation > pectin > rhamnogalacturonan II > biosynthesis
Child terms with annotated genes: Cell wall organisation > pectin > rhamnogalacturonan II > biosynthesis > 2-keto-3-deoxymanno-octulosonic acid (KDO) biosynthesis > D-arabinose-5-phosphate isomerase (2); Cell wall organisation > pectin > rhamnogalacturonan II > biosynthesis > 2-keto-3-deoxymanno-octulosonic acid (KDO) biosynthesis > KDO-8-phosphate synthase (3); Cell wall organisation > pectin > rhamnogalacturonan II > biosynthesis > 2-keto-3-deoxymanno-octulosonic acid (KDO) biosynthesis > CMP-KDO synthetase (2)

Cell wall organisation > pectin > rhamnogalacturonan II > biosynthesis > 2-keto-3-deoxymanno-octulosonic acid (KDO) biosynthesis > D-arabinose-5-phosphate isomerase (2):
- aur62040921-ra
- aur62004833-ra

Cell wall organisation > pectin > rhamnogalacturonan II > biosynthesis > 2-keto-3-deoxymanno-octulosonic acid (KDO) biosynthesis > KDO-8-phosphate synthase (3):
- aur62009294-ra
- aur62041708-ra
- aur62043393-ra

Cell wall organisation > pectin > rhamnogalacturonan II > biosynthesis > 2-keto-3-deoxymanno-octulosonic acid (KDO) biosynthesis > CMP-KDO synthetase (2):
aur62034260-ra, aur62029379-ra
